RNA biosynthesis > RNA polymerase II-dependent transcription > transcription elongation > SPT4-SPT5 transcription elongation complex > component SPT4
Magnolia biondii, MapMan bin assignment (PLAZA 5.0)

Identifier: 15.3.5.3.1
Parent bin: RNA biosynthesis > RNA polymerase II-dependent transcription > transcription elongation > SPT4-SPT5 transcription elongation complex

Genes assigned to this bin (1):
- MBI11_g25051_MAGBIO
